Organism: Lactobacillus helveticus CIRM-BIA 953. Proteins placed by automatic annotation (unreviewed entries).

Sub-pathway: L-valine from pyruvate
Step 4 of 4: branched-chain-amino-acid transaminase (EC 2.6.1.42). Genes: LHCIRMBIA953_01622 (U4QNR6)
  L-isoleucine + 2-oxoglutarate = (S)-3-methyl-2-oxopentanoate + L-glutamate [RHEA:24801]
  L-valine + 2-oxoglutarate = 3-methyl-2-oxobutanoate + L-glutamate [RHEA:24813]
  L-leucine + 2-oxoglutarate = 4-methyl-2-oxopentanoate + L-glutamate [RHEA:18321]

Pathway: L-valine biosynthesis (amino-acid biosynthesis) in Lactobacillus helveticus CIRM-BIA 953.
